Organism: Thermobifida cellulosilytica TB100. Proteins placed by automatic annotation (unreviewed entries).

Sub-pathway: (S)-malate from fumarate
Step 1 of 1: fumarate hydratase (EC 4.2.1.2). Genes: aspA (AC529_14980, A0A147KF21)
  (S)-malate = fumarate + H2O [RHEA:12460]

Sub-pathway: isocitrate from oxaloacetate
Step 2 of 2: aconitate hydratase (EC 4.2.1.3). Genes: acnA (AC529_05410, A0A147KK57)
  citrate = D-threo-isocitrate [RHEA:10336]

Sub-pathway: succinyl-CoA from 2-oxoglutarate (dehydrogenase route)
Step 1 of 1: dihydrolipoyllysine-residue succinyltransferase (EC 2.3.1.61); oxoglutarate dehydrogenase (succinyl-transferring) (EC 1.2.4.2). Genes: kgd (AC529_11120, A0A147KGW5)
  N(6)-[(R)-dihydrolipoyl]-L-lysyl-[protein] + succinyl-CoA = N(6)-[(R)-S(8)-succinyldihydrolipoyl]-L-lysyl-[protein] + CoA [RHEA:15213]
  N(6)-[(R)-lipoyl]-L-lysyl-[protein] + 2-oxoglutarate + H(+) = N(6)-[(R)-S(8)-succinyldihydrolipoyl]-L-lysyl-[protein] + CO2 [RHEA:12188]

Sub-pathway: succinate from succinyl-CoA (ligase route)
Step 1 of 1: succinate--CoA ligase (ADP-forming) (EC 6.2.1.5); succinate--CoA ligase (GDP-forming) (EC 6.2.1.4). Genes: sucD (AC529_13055, A0A147KG93), sucC (AC529_13060, A0A147KGB2)
  succinate + ATP + CoA = succinyl-CoA + ADP + phosphate [RHEA:17661]
  GTP + succinate + CoA = succinyl-CoA + GDP + phosphate [RHEA:22120]

Not placed at a step:
Other members. Genes: AC529_02120 (A0A147KLY5)

Pathway: tricarboxylic acid cycle (carbohydrate metabolism) in Thermobifida cellulosilytica TB100.
